A KEGG organism pathway
Organism: Hydrogenimonas sp. MAG (Prokaryotes > Bacteria > Campylobacterota > Hydrogenimonas)
Projected from a reference pathway through KEGG orthologs, so not all of it need apply to this organism.

[Genes]
- NNO_1535: endonuclease III [K10773; EC 3.2.2.-, 4.2.99.18]
- NNO_1939: uracil-DNA glycosylase, family 1 [K03648; EC 3.2.2.27]
- NNO_1117: uracil-DNA glycosylase, family 4 [K21929; EC 3.2.2.27]
- NNO_0740: exodeoxyribonuclease III [K01142; EC 3.1.11.2]
- NNO_1965: endonuclease IV [K01151; EC 3.1.21.2]
- NNO_0752: DNA ligase [K01972; EC 6.5.1.2]

The pathway described above: Base excision repair - Hydrogenimonas sp. MAG
KEGG pathway hyo03410
Class: Genetic Information Processing > Replication and repair
